A KEGG organism pathway
Organism: Staphylococcus equorum (Prokaryotes > Bacteria > Bacilli > Staphylococcus)
Projected from a reference pathway through KEGG orthologs, so not all of it need apply to this organism.
Only part of this genome's gene assignments is listed here.

Reactions
- 1-Hydroxymethylnaphthalene => 1-Naphthaldehyde. 1-Hydroxymethylnaphthalene + NAD+ <=> 1-Naphthaldehyde + NADH + H+ (R06917, EC 1.1.1.1). Catalysed by S-(hydroxymethyl)glutathione dehydrogenase / alcohol dehydrogenase: SE1039_00350.
- (2-Naphthyl)methanol => 2-Naphthaldehyde. (2-Naphthyl)methanol + NAD+ <=> 2-Naphthaldehyde + NADH + H+ (R06927, EC 1.1.1.1). Catalysed by S-(hydroxymethyl)glutathione dehydrogenase / alcohol dehydrogenase: SE1039_00350.

Name of this pathway: Naphthalene degradation - Staphylococcus equorum
KEGG pathway seqo00626
Class: Metabolism > Xenobiotics biodegradation and metabolism
